One subsystem of 53378.3 (emmamglass/ProbioticsAndWomensHealth), a genome-scale metabolic model of Mycobacterium paraffinicum: 17 reactions and 58 genes.
The model file names no subsystems; reactions are grouped by the subsystem or pathway that their identifiers have in BiGG, VMH, KEGG or MetaCyc, so a group may be only a fragment of its pathway.
Gene identifiers with a prefix, such as bge:BC1002_0397, appear to be sequence matches in KEGG and can belong to other species.

reaction | equation | compartment | EC | gene rule | PMID
(R)-S-Lactoylglutathione methylglyoxal-lyase (isomerizing) | (R)-S-Lactoylglutathione ⇌ GSH + 2-Oxopropanal | cytosol | 4.4.1.5 | bge:BC1002_0397 or hmar:HVMH_1685 or hyt:HXX25_11455 or mfj:MFLOJ_58770 or mavi:RC58_17485 or hco:LOKO_03372 or pbv:AR543_15835 or lri:NCTC12151_03463 or mrh:MycrhN_2011 or rtn:A6122_0786 or ssyi:EKG83_32570 or rav:AAT18_14000 or mmed:Mame_04769 or cwo:Cwoe_1946 or btk:BT9727_2965 or stp:Strop_1957 or bmeg:BG04_4928 or mav:MAV_0352 | -
Glyoxalase Ii | H2O + (R)-S-Lactoylglutathione ⇌ D-Lactate + GSH + H+ | cytosol | 3.1.2.6 | capr:EQM14_09580 or nno:NONO_c22870 or mmal:CKJ54_15355 or dfo:Dform_00991 or jpo:G7058_07640 or abai:IMCC26256_1128 or cari:FNU76_04520 or hde:HDEF_2129 | -
(R)-Lactate:ferricytochrome-c 2-oxidoreductase | 2 Cytochrome c3+ + D-Lactate ⇌ Pyruvate + 2 H+ + 2 Cytochrome c2+ | cytosol | 1.1.2.4 | rru:Rru_A0442 | -
ATP:pyruvate, water phosphotransferase | H2O + ATP + Pyruvate → Phosphate + AMP + Phosphoenolpyruvate + 3 H+ | cytosol | 2.7.9.2 | mmi:MMAR_3410 or mmm:W7S_08620 or mir:OCQ_27810 or mir:OCQ_27880 | -
Phosphoenolpyruvate Carboxylase | H2O + CO2 + Phosphoenolpyruvate ⇌ Phosphate + Oxaloacetate + H+ | cytosol | 4.1.1.31 | mmal:CKJ54_14840 | -
(S)-Malate:(acceptor) oxidoreductase | FAD + L-Malate ⇌ Oxaloacetate + FADH2 | cytosol | 1.1.5.4 | mpa:MAP_2921c or mmal:CKJ54_16625 | -
NTP:pyruvate O2-phosphotransferase | NTP + Pyruvate ⇌ NDP + Phosphoenolpyruvate + H+ | cytosol | 2.7.1.40 | mlp:MLM_2537 or mpa:MAP_1310 | -
Ppdk | ATP + Phosphate + Pyruvate → PPi + AMP + Phosphoenolpyruvate + 2 H+ | cytosol | 2.7.9.1 | nsr:NS506_06829 or mchi:AN480_06885 | -
Pyruvate:Ubiquinone Oxidoreductase | Ferricytochrome b1 + H2O + Pyruvate ⇌ Ferrocytochrome b1 + CO2 + Acetate + 2 H+ | cytosol | 1.2.5.1 | nah:F5544_32900 or myo:OEM_39870 | -
ATP:acetate adenylyltransferase | ATP + Acetate → Acetyl adenylate + PPi | cytosol | 6.2.1.1 | mav:MAV_0462 or mmc:Mmcs_4809 or mkn:MKAN_04185 or lok:Loa_02491 or thb:N186_05780 or azz:DEW08_02685 or mgi:Mflv_4983 | -
Acetyl Adenylate:Coa Acetyltransferase | CoA + Acetyl adenylate ⇌ AMP + Acetyl-CoA + H+ | cytosol | 6.2.1.1 | mav:MAV_0462 or mmc:Mmcs_4809 or mkn:MKAN_04185 or lok:Loa_02491 or thb:N186_05780 or azz:DEW08_02685 or mgi:Mflv_4983 | -
Malate Synthase | Glyoxalate + H2O + Acetyl-CoA → L-Malate + CoA + H+ | cytosol | 2.3.3.9, 4.1.3.2 | mav:MAV_2880 | -
'malic' enzyme | NAD + L-Malate ⇌ NADH + CO2 + Pyruvate | cytosol | 1.1.1.38, 1.1.1.39 | mmal:CKJ54_06280 or cyi:CBM981_0512 or mfj:MFLOJ_54020 or saca:FFV09_15280 | -
L-Lactate Dehydrogenase (Ferricytochrome) | 2 Cytochrome c3+ + L-Lactate ⇌ Pyruvate + 2 H+ + 2 Cytochrome c2+ | cytosol | 1.1.2.3 | mia:OCU_26590 or mpa:MAP_4154 | -
(R)-Lactate Hydro-Lyase | H2O + 2-Oxopropanal → H+ + D-Lactate | cytosol | 4.2.1.130 | vta:B1336 | -
(S)-Lactate:oxygen 2-oxidoreductase(decarboxylating) | L-Lactate + O2 → H2O + CO2 + Acetate | cytosol | 1.13.12.4 | mshg:MSG_01679 | -
Acylphosphatase | H2O + Acetylphosphate → Phosphate + Acetate + H+ | cytosol | 3.6.1.7 | mpa:MAP_2991c or pecq:AD017_30410 | -

Genes: bge:BC1002_0397, hmar:HVMH_1685, hyt:HXX25_11455, mfj:MFLOJ_58770, mavi:RC58_17485, hco:LOKO_03372, pbv:AR543_15835, lri:NCTC12151_03463, mrh:MycrhN_2011, rtn:A6122_0786, ssyi:EKG83_32570, rav:AAT18_14000, mmed:Mame_04769, cwo:Cwoe_1946, btk:BT9727_2965, stp:Strop_1957, bmeg:BG04_4928, mav:MAV_0352, capr:EQM14_09580, nno:NONO_c22870, mmal:CKJ54_15355, dfo:Dform_00991, jpo:G7058_07640, abai:IMCC26256_1128, cari:FNU76_04520, hde:HDEF_2129, mmi:MMAR_3410, mmm:W7S_08620, mir:OCQ_27810, mir:OCQ_27880, nsr:NS506_06829, mchi:AN480_06885, mav:MAV_2880, mmal:CKJ54_14840, nah:F5544_32900, myo:OEM_39870, mav:MAV_0462, mmc:Mmcs_4809, mkn:MKAN_04185, lok:Loa_02491, thb:N186_05780, azz:DEW08_02685, mgi:Mflv_4983, mmal:CKJ54_06280, cyi:CBM981_0512, mfj:MFLOJ_54020, saca:FFV09_15280, mshg:MSG_01679, mpa:MAP_2921c, mmal:CKJ54_16625, mpa:MAP_2991c, pecq:AD017_30410, vta:B1336, mia:OCU_26590, mpa:MAP_4154, mlp:MLM_2537, mpa:MAP_1310, rru:Rru_A0442

Subsystem: Pyruvate metabolism